Organism: Seonamhaeicola sediminis. Proteins placed by automatic annotation (unreviewed entries).

Sub-pathway: (R)-pantoate from 3-methyl-2-oxobutanoate
Step 1 of 2: 3-methyl-2-oxobutanoate hydroxymethyltransferase (EC 2.1.2.11). Genes: panB (E1J38_009440, A0A562YFK4)
  (6R)-5,10-methylene-5,6,7,8-tetrahydrofolate + 3-methyl-2-oxobutanoate + H2O = 2-dehydropantoate + (6S)-5,6,7,8-tetrahydrofolate [RHEA:11824]

Sub-pathway: beta-alanine from L-aspartate
Step 1 of 1: aspartate 1-decarboxylase (EC 4.1.1.11). Genes: panD (E1J38_010125, A0A562YCL0)
  L-aspartate + H(+) = beta-alanine + CO2 [RHEA:19497]

Sub-pathway: (R)-pantothenate from (R)-pantoate and beta-alanine
Step 1 of 1: pantoate--beta-alanine ligase (AMP-forming) (EC 6.3.2.1). Genes: panC (E1J38_010130, A0A562YDG3)
  (R)-pantoate + beta-alanine + ATP = (R)-pantothenate + AMP + diphosphate + H(+) [RHEA:10912]

Pathway: (R)-pantothenate biosynthesis (cofactor biosynthesis) in Seonamhaeicola sediminis.
